DNA damage response > nucleotide excision repair (NER)
Cucumis sativus, MapMan bin assignment (MapMan store resource 536)

Identifier: 14.6
Parent bin: DNA damage response
Child terms with annotated genes: DNA damage response > nucleotide excision repair (NER) > global genome nucleotide excision repair (GG-NER) (4); DNA damage response > nucleotide excision repair (NER) > transcription-coupled nucleotide excision repair (TC-NER) (5); DNA damage response > nucleotide excision repair (NER) > multi-functional TFIIh complex (10); DNA damage response > nucleotide excision repair (NER) > XPF-ERCC1 DNA repair endonuclease complex (2); DNA damage response > nucleotide excision repair (NER) > DNA repair endonuclease (XPG) (1)

DNA damage response > nucleotide excision repair (NER) > global genome nucleotide excision repair (GG-NER) (4):
csav3_1g037020, csav3_6g016240, csav3_2g016880, csav3_5g024160

DNA damage response > nucleotide excision repair (NER) > transcription-coupled nucleotide excision repair (TC-NER) (5):
csav3_4g023260 csav3_6g007190 csav3_2g026140 csav3_3g038420 csav3_3g022110

DNA damage response > nucleotide excision repair (NER) > multi-functional TFIIh complex (10):
- csav3_1g004160
- csav3_1g029180
- csav3_2g009350
- csav3_3g003270
- csav3_4g027560
- csav3_5g002620
- csav3_5g005370
- csav3_6g042870
- csav3_6g050060
- csav3_7g028200

DNA damage response > nucleotide excision repair (NER) > XPF-ERCC1 DNA repair endonuclease complex (2):
- csav3_6g002610
- csav3_3g049790

DNA damage response > nucleotide excision repair (NER) > DNA repair endonuclease (XPG) (1):
csav3_3g042180
